Cytoskeleton in muscle cells - Siniperca chuatsi (mandarin fish)
KEGG pathway schu04820
Organism: Siniperca chuatsi (mandarin fish) (Eukaryotes > Animals > Fishes > other Teleostei)
The steps and any description are KEGG's general ones. This genome's genes are matched to them by orthology.
Class: Cellular Processes > Cell motility

Genes:
- snta1 (122861328): alpha-1-syntrophin [K24063]
- inf2 (122861348): inverted formin-2 isoform X1 [K23958]
- syne1b (122861393): nesprin-1 isoform X1 [K19326]
- 122861408: actin, alpha cardiac muscle [K12314]
- 122861455: thrombospondin-1-like [K16857]
- daam2 (122861539): disheveled-associated activator of morphogenesis 2 isoform X1 [K04512]
- eno1b (122861540): enolase 1b, (alpha) isoform X1 [K01689; EC 4.2.1.11]
- sptbn5 (122861754): spectrin beta chain, non-erythrocytic 5 isoform X1 [K06115]
- capn3a (122861776): calpain-3 isoform X1 [K08573; EC 3.4.22.54]
- 122861888: disheveled-associated activator of morphogenesis 1-like isoform X1 [K04512]
- 122862035: actin, alpha cardiac muscle 1 [K12314]
- syne3 (122862115): nesprin-3 [K21761]
- lbr (122862600): delta(14)-sterol reductase LBR isoform X1 [K19532; EC 1.3.1.70]
- myh6 (122862630): myosin-6 [K17751]
- 122862692: inverted formin-2 [K23958]
- syne1a (122862773): nesprin-1 isoform X1 [K19326]
- 122862869: disheveled-associated activator of morphogenesis 1-like isoform X1 [K04512]
- lama2 (122862938): laminin subunit alpha-2 isoform X1 [K05637]
- trim54 (122863011): tripartite motif-containing protein 54 isoform X1 [K10653]
- actc1a (122863135): actin, alpha cardiac muscle 1a [K12314]
- thbs1b (122863142): thrombospondin-1 [K16857]
- 122863449: syndecan 4 [K16338]
- capn3b (122863461): calpain-3b isoform X1 [K08573; EC 3.4.22.54]
- tpm3 (122863784): tropomyosin alpha-3 chain [K09290]
- sdc2 (122863828): syndecan-2 [K16336]
- itgb8 (122864000): integrin beta-8 [K06591]
- col9a2 (122864026): collagen alpha-2(IX) chain isoform X1 [K08131]
- pleca (122864273): plectin a isoform X1 [K10388]
- sdc3 (122864373): syndecan-3 [K16337]
- col11a2 (122864391): collagen alpha-2(XI) chain isoform X1 [K19721]
- atp1a3a (122864436): sodium/potassium-transporting ATPase subunit alpha-3a [K01539; EC 7.2.2.13]
- 122864504: collagen type IX alpha [K08131]
- fbln2 (122864516): fibulin-2 [K17307]
- eno2 (122864689): gamma-enolase [K01689; EC 4.2.1.11]
- col1a2 (122864951): collagen alpha-2(I) chain isoform X1 [K06236]
- sgce (122864954): epsilon-sarcoglycan isoform X1 [K27061]
- 122864990: lamin A/C [K12641]
- pdlim5b (122865170): PDZ and LIM domain protein 5b isoform X1 [K19867]
- sptan1 (122865197): spectrin alpha chain, non-erythrocytic 1 isoform X1 [K06114]
- lmnb1 (122865241): lamin-B1 [K07611]
- 122865321: myosin regulatory light chain 5 [K12753]
- 122865472: myosin-binding protein H [K24494]
- thbs4b (122865532): thrombospondin-4-B [K04659]
- itga1 (122865554): integrin alpha-1 isoform X1 [K06480]
- col27a1a (122865720): collagen alpha-1(XXVII) chain A [K19721]
- si:ch211-196i2.1 (122865726): collagen alpha-1(I) chain isoform X1 [K19721]
- tln1 (122865883): talin-1 isoform X1 [K06271]
- tpm2 (122865884): tropomyosin beta chain isoform X1 [K10373]
- 122865923: myosin light chain 4 [K12750]
- col5a1 (122866139): collagen alpha-1(XI) chain isoform X1 [K19721]
- trim55b (122866252): tripartite motif-containing protein 55b [K10654]
- 122866437: nebulette [K25865]
- 122866550: myosin heavy chain 6/7 [K17751]
- lama1 (122866600): laminin subunit alpha-1 isoform X1 [K05637]
- lmod1b (122866751): leiomodin-1 [K22030]
- col11a1a (122866783): collagen, type XI, alpha 1a isoform X1 [K19721]
- itgb1a (122866790): integrin beta-1a isoform X1 [K05719]
- 122866877: myosin heavy chain 6/7 [K17751]
- myom1b (122866915): myomesin-1 isoform X1 [K24495]
- col1a1b (122867154): collagen, type I, alpha 1b [K06236]
- sgca (122867157): alpha-sarcoglycan [K12565]
- 122867162: myosin heavy chain 1/2/3/4/8/13/7B/15 [K24220]
- 122867200: integrin beta-3-like isoform X1 [K06493]
- 122867204: nebulin-related-anchoring protein [K24421]
- myoz1b (122867292): myozenin-1b isoform X1 [K26050]
- ldb3b (122867296): LIM domain-binding protein 3b isoform X1 [K19867]
- 122867411: SUN domain-containing protein 1-like isoform X1 [K19347]
- 122867554: vinculin isoform X1 [K05700]
- fmn2b (122867630): LOW QUALITY PROTEIN: formin-2 [K02184]
- 122867644: thrombospondin-2-like isoform X1 [K04659]
- mybpc2b (122867715): myosin binding protein Cb isoform X1 [K12558]
- acta1b (122867741): actin alpha 1, skeletal muscle b [K12314]
- 122867806: troponin I, slow skeletal muscle [K10371]
- 122867820: troponin T, slow skeletal muscle [K10372]
- 122867843: ankyrin-3 [K09259]
- itgb4 (122867923): integrin beta-4 isoform X1 [K06525]
- fmnl1b (122868032): formin-like protein 1 isoform X1 [K23957]
- itga3b (122868106): integrin alpha-3b isoform X1 [K06482]
- mylpfb (122868148): myosin light chain, phosphorylatable, fast skeletal muscle b [K12758]
- fmnl1a (122868356): formin-like protein 1 [K23957]
- tnnt1 (122868398): troponin T, slow skeletal muscle isoform X1 [K10372]
- col5a3a (122868576): collagen, type V, alpha 3a isoform X1 [K19721]
- col1a1a (122868580): collagen, type I, alpha 1a isoform X1 [K06236]
- myl9b (122868634): myosin regulatory light polypeptide 9b isoform X1 [K12755]
- itgb3a (122868677): integrin beta-3a [K06493]
- 122868750: myosin heavy chain 1/2/3/4/8/13/7B/15 [K24220]
- 122868751: myosin heavy chain 1/2/3/4/8/13/7B/15 [K24220]
- mylpfa (122868798): myosin light chain, phosphorylatable, fast skeletal muscle a isoform X1 [K12758]
- sun1b (122868826): SUN domain-containing protein 1 isoform X1 [K19347]
- myl2a (122868939): myosin regulatory light chain 2a [K10351]
- mybpc2a (122868953): myosin binding protein Ca isoform X1 [K12558]
- 122869075: myosin-11-like isoform X1 [K10352]
- 122869102: myosin heavy chain 1/2/3/4/8/13/7B/15 [K24220]
- 122869103: myosin heavy chain 1/2/3/4/8/13/7B/15 [K24220]
- 122869104: myosin heavy chain 1/2/3/4/8/13/7B/15 [K24220]
- 122869105: myosin heavy chain 1/2/3/4/8/13/7B/15 [K24220]
- 122869111: myosin heavy chain 1/2/3/4/8/13/7B/15 [K24220]
- 122869156: integrin alpha-3-like isoform X1 [K06482]
- itga2b (122869338): integrin alpha-IIb [K06476]
- 122869375: telethonin [K19879]
- 122869405: myosin-10-like isoform X1 [K10352]
- 122869441: myosin-9-like isoform X1 [K10352]
- 122869537: junction plakoglobin-like isoform X1 [K10056]
- sdc4 (122869684): syndecan-4 isoform X1 [K16338]
- ank2b (122869723): ankyrin-2b isoform X1 [K09255]
- col4a6 (122869975): collagen alpha-6(IV) chain isoform X1 [K06237]
- col4a5 (122869976): collagen alpha-5(IV) chain isoform X1 [K06237]
- 122870033: synaptopodin-2 [K24066]
- 122870037: myozenin [K26050]
- eno3 (122870171): beta-enolase isoform X1 [K01689; EC 4.2.1.11]
- atp1b2a (122870242): sodium/potassium-transporting ATPase subunit beta-2a isoform X1 [K01540]
- actn3b (122870655): alpha-actinin-3b [K21073]
- 122870658: myosin-9-like isoform X1 [K10352]
- 122870734: zeta-sarcoglycan [K27062]
- pkp2 (122870986): plakophilin-2 [K12642]
- lmod2b (122870999): leiomodin-2 [K22030]
- tnnt2e (122871052): troponin T2e, cardiac isoform X1 [K12045]
- 122871345: troponin I, slow skeletal muscle [K10371]
- 122871354: filamin-C [K27393]
- mybpc1 (122871456): myosin-binding protein C, slow-type isoform X1 [K12557]
- tnnt2c (122871505): troponin T2c, cardiac [K12045]
- dcn (122871534): decorin [K04660]
- 122871597: fibulin-1-like isoform X1 [K17307]
- csrp2 (122871624): cysteine and glycine-rich protein 2 [K09377]
- 122871662: SUN domain-containing protein 2-like isoform X1 [K19347]
- desmb (122871831): desmin b [K07610]
- fmnl2b (122871901): formin-like protein 2 [K23957]
- 122871968: tripartite motif-containing protein 63 [K10655; EC 2.3.2.27]
- atp1b1b (122872127): sodium/potassium-transporting ATPase subunit beta-1b [K01540]
- nid2a (122872246): nidogen-2 isoform X1 [K06826]
- xirp2a (122872277): xin actin-binding repeat-containing protein 2 isoform X1 [K27381]
- dmd (122872305): dystrophin isoform X1 [K10366]
- col5a2b (122872329): collagen alpha-2(V) chain isoform X1 [K19721]
- myh11a (122872346): myosin-11a isoform X1 [K10352]
- 122872435: sodium/potassium-transporting ATPase subunit alpha-1 isoform X1 [K01539; EC 7.2.2.13]
- 122872436: sodium/potassium-transporting ATPase subunit alpha-1 [K01539; EC 7.2.2.13]
- lmnl3 (122872823): lamin L3 isoform X1 [K07611]
- 122872934: spectrin beta, non-erythrocytic 1/4/5 [K06115]
- myoz2b (122872983): myozenin-2b [K26050]
- 122873027: nidogen (entactin) [K06826]
- zgc:172076 (122873081): creatine kinase M-type [K27382; EC 2.7.3.2]
- acta1a (122873155): actin alpha 1, skeletal muscle a [K12314]
- myom2a (122873176): LOW QUALITY PROTEIN: myomesin-2 [K24495]
- col9a1a (122873178): collagen, type IX, alpha 1a [K08131]
- 122873184: collagen alpha-1(XI) chain-like isoform X1 [K19721]
- 122873220: ankyrin-2 [K09255]
- 122873312: PDZ and LIM domain protein 1/2/3/4 [K23353]
- itga11a (122873374): integrin alpha-11a isoform X1 [K06587]
- 122873506: zeta-sarcoglycan [K27062]
- fbn1 (122873599): fibrillin-1 [K06825]
- tmod1 (122873634): tropomodulin-1 isoform X1 [K10370]
- tln2a (122873673): talin-2a isoform X1 [K06271]
- 122873722: tropomyosin alpha-1 chain-like isoform X1 [K10373]
- 122873803: myosin-10 isoform X1 [K10352]
- jupa (122873984): junction plakoglobin a [K10056]
- actb1 (122874135): actin, cytoplasmic 1 isoform X1 [K05692]
- tpm1 (122874343): tropomyosin alpha-1 chain isoform X1 [K10373]
- tmod2 (122874420): tropomodulin-2 [K10370]
- ampd3b (122874486): AMP deaminase 3b isoform X1 [K01490; EC 3.5.4.6]
- itga11b (122874570): integrin alpha-11 isoform X1 [K06587]
- fn1b (122874655): fibronectin 1b isoform X1 [K05717]
- 122874658: F-actin-capping protein subunit alpha-2 [K10364]
- tnnt2d (122874780): troponin T2d, cardiac isoform X1 [K12045]
- 122874869: troponin I, slow skeletal muscle [K10371]
- 122874870: troponin I, slow skeletal muscle [K10371]
- tnni4b.2 (122874871): troponin I4b, tandem duplicate 2 [K10371]
- 122874872: troponin I, slow skeletal muscle [K10371]
- tnnt3a (122874920): troponin T type 3a (skeletal, fast) isoform X1 [K12046]
- 122874940: filamin-C [K27393]
- lmod2a (122875004): leiomodin-2a [K22030]
- tln2b (122875026): talin-2 isoform X1 [K06271]
- fbln1 (122875031): fibulin-1 isoform X1 [K17307]
- sntb2 (122875358): beta-2-syntrophin [K24064]
- tnni1c (122875500): troponin I, skeletal, slow c [K10371]
- sspn (122875568): sarcospan [K22194]
- tnni2a.1 (122875573): troponin I type 2a (skeletal, fast), tandem duplicate 1 isoform X1 [K12043]
- 122875574: troponin I, fast skeletal muscle [K12043]
- 122875577: troponin I, fast skeletal muscle [K12043]
- 122875578: troponin I, fast skeletal muscle [K12043]
- 122875579: troponin I, fast skeletal muscle [K12043]
- 122875580: troponin I, fast skeletal muscle [K12043]
- 122875588: myosin heavy chain 1/2/3/4/8/13/7B/15 [K24220]
- 122875815: diaphanous 3 [K05745]
- pdlim2 (122876177): PDZ and LIM domain protein 2 isoform X1 [K23353]
- myl7 (122876292): myosin regulatory light chain 2, atrial isoform [K12754]
- itga2.2 (122876375): integrin alpha-2 [K06481]
- thbs4a (122876415): thrombospondin-4a [K04659]
- 122876781: actin beta/gamma 1 [K05692]
- itgb6 (122876996): integrin beta-6 [K06589]
- col27a1b (122877013): collagen alpha-1(XXVII) chain B isoform X1 [K19721]
- myl2b (122877065): myosin, light chain 2b, regulatory, cardiac, slow [K10351]
- lmnb2 (122877446): lamin-B2 isoform X1 [K07611]
- atp1b1a (122877607): sodium/potassium-transporting ATPase subunit beta-1a [K01540]
- fbn3 (122877632): fibrillin-2b isoform X1 [K23342]
- 122877665: desmoglein 2 [K07597]
- 122877693: desmoglein 2 [K07597]
- ampd3a (122877750): AMP deaminase 3 isoform X1 [K01490; EC 3.5.4.6]
- sgcb (122877765): beta-sarcoglycan [K12566]
- col24a1 (122877771): collagen alpha-1(XXIV) chain isoform X1 [K19721]
- obscna (122877775): obscurin isoform X1 [K17531; EC 2.7.11.1]
- tpm4a (122878035): tropomyosin 4a isoform X1 [K10375]
- 122878156: cartilage oligomeric matrix protein [K04659]
- myom2b (122878614): myomesin-2 isoform X1 [K24495]
- sgcg (122878631): gamma-sarcoglycan [K12564]
- elna (122878815): elastin a isoform X1 [K14211]
- atp1b3b (122879212): sodium/potassium-transporting ATPase subunit beta-3b [K01540]
- col4a3 (122879247): collagen alpha-5(IV) chain [K06237]
- col4a4 (122879249): collagen alpha-4(IV) chain [K06237]
- 122879509: spectrin beta, non-erythrocytic 1/4/5 [K06115]
- ckmb (122879595): creatine kinase, muscle b [K27382; EC 2.7.3.2]
- fhl1a (122879899): four and a half LIM domains protein 1a isoform X1 [K14365]
- 122879990: diaphanous 1 [K05740]
- atp1b4 (122880115): protein ATP1B4 [K01540]
- vimr2 (122880141): type III intermediate filament [K07606]
- myot (122880142): LOW QUALITY PROTEIN: palladin [K19875]
- 122880371: myozenin [K26050]
- diaph2 (122880789): protein diaphanous homolog 2 [K05741]
- pdlim7 (122880808): PDZ and LIM domain protein 7 isoform X1 [K19867]
- 122880881: integrin alpha-6-like isoform X1 [K06485]
- mybpc3 (122880952): myosin-binding protein C, cardiac-type isoform X1 [K12568]
- zmp:0000000930 (122881024): telethonin [K19879]
- thbs3a (122881071): thrombospondin-3a [K04659]
- 122881113: collagen alpha-6(VI) chain-like isoform X1 [K06238]
- 122881114: collagen alpha-6(VI) chain-like [K06238]
- itga10 (122881279): integrin alpha-10 [K06586]
- itga8 (122881323): integrin alpha-8 [K06584]
- 122881579: syndecan 2 [K16336]
- sntb1 (122881623): beta-1-syntrophin [K24064]
- 122881712: lamin A/C [K12641]
- myom3 (122881794): myomesin-3 isoform X1 [K24495]
- fhl3a (122881809): four and a half LIM domains protein 3 [K24414]
- atp1a3b (122882007): sodium/potassium-transporting ATPase subunit alpha-3b isoform X1 [K01539; EC 7.2.2.13]
- zyx (122882028): zyxin isoform X1 [K06273]
- plecb (122882141): plectin isoform X1 [K10388]
- tmod4 (122882290): tropomodulin-4 [K10370]
- mybpha (122882412): myosin binding protein Ha isoform X1 [K24494]
- tnnt2a (122882427): troponin T type 2a (cardiac) isoform X1 [K12045]
- csrp1a (122882440): cysteine and glycine-rich protein 1a [K09377]
- tnni1a (122882443): troponin I, slow skeletal muscle [K10371]
- bgnb (122882447): biglycan b [K08118]
- capza1b (122882457): F-actin-capping protein subunit alpha-1b [K10364]
- eno1a (122882487): enolase 1a, (alpha) isoform X1 [K01689; EC 4.2.1.11]
- agrn (122882489): agrin isoform X1 [K06254]
- 122882809: troponin C, skeletal muscle [K12042]
- tnnc2.2 (122882810): troponin C, skeletal muscle [K12042]
- 122882873: emerin [K12569]
- lmod3 (122882901): leiomodin-3 [K22030]
- 122882916: fibulin-2-like isoform X1 [K17307]
- ampd1 (122882945): AMP deaminase 1 isoform X1 [K01490; EC 3.5.4.6]
- tnnc1b (122882987): troponin C type 1b (slow) [K05865]
- fmnl3 (122883026): formin-like protein 3 isoform X1 [K23957]
- emd (122883098): emerin (Emery-Dreifuss muscular dystrophy) [K12569]
- itga7 (122883212): integrin alpha-7 isoform X1 [K06583]
- 122883316: dystroglycan 1 [K06265]
- tnnc1a (122883581): troponin C type 1a (slow) [K05865]
- col9a3 (122883591): collagen alpha-3(IX) chain [K08131]
- itga5 (122883672): integrin alpha-5 [K06484]
- hspg2 (122883689): basement membrane-specific heparan sulfate proteoglycan core protein isoform X1 [K06255]
- ampd2b (122883757): AMP deaminase 2 isoform X1 [K01490; EC 3.5.4.6]
- ankrd2 (122883974): ankyrin repeat domain-containing protein 2 isoform X1 [K21434]
- itga9 (122883982): integrin alpha-9 [K06585]
- 122884117: troponin T, cardiac muscle [K12045]
- csrp1b (122884148): cysteine and glycine-rich protein 1b [K09377]
- tnni1b (122884158): troponin I type 1b (skeletal, slow) [K10371]
- 122884167: myosin heavy chain 1/2/3/4/8/13/7B/15 [K24220]
- 122884172: myosin heavy chain 1/2/3/4/8/13/7B/15 [K24220]
- 122884176: myosin heavy chain 1/2/3/4/8/13/7B/15 [K24220]
- 122884239: ankyrin-3 [K09259]
- 122884324: transmembrane protein 43 [K27488]
- 122884341: ankyrin repeat domain-containing protein 1 [K21433]
- actn2b (122884347): alpha-actinin-2b isoform X1 [K21073]
- fmn2a (122884367): LOW QUALITY PROTEIN: formin-2 [K02184]
- capzb (122884411): F-actin-capping protein subunit beta isoform X1 [K10365]
- 122884546: PDZ and LIM domain protein 5/6/7 [K19867]
- thbs2a (122884583): thrombospondin-2 isoform X1 [K04659]
- 122884585: vinculin-like isoform X1 [K05700]
- nid1a (122884626): nidogen-1 [K06826]
- col9a1b (122884683): collagen, type IX, alpha 1b [K08131]
- 122884771: spectrin beta, non-erythrocytic 1/4/5 [K06115]
- 122884806: F-actin-capping protein subunit alpha-1 [K10364]
- pdlim1 (122884850): PDZ and LIM domain protein 1 [K23353]
- mypn (122884867): myopalladin isoform X1 [K22028]
- myoz1a (122884889): myozenin-1a [K26050]
- 122884904: troponin T, fast skeletal muscle [K12046]
- myl1 (122885025): myosin light chain 1, skeletal muscle isoform [K05738]
- neb (122885105): nebulin isoform X1 [K18267]
- itgav (122885133): integrin alpha-V [K06487]
- col5a2a (122885203): collagen, type V, alpha 2a isoform X1 [K19721]
- fmnl2a (122885206): formin-like protein 2 isoform X1 [K23957]
- 122885285: titin-like [K12567; EC 2.7.11.1]
- ttn.2 (122885286): titin isoform X1 [K12567; EC 2.7.11.1]
- col4a2 (122885458): collagen alpha-2(IV) chain isoform X1 [K06237]
- col4a1 (122885459): collagen alpha-1(IV) chain [K06237]
- itgb5 (122885510): integrin beta-5 [K06588]
- itga6a (122885529): integrin alpha-6 isoform X1 [K06485]
- fn1a (122885588): fibronectin 1a [K05717]
- desma (122885633): desmin a [K07610]
- itga4 (122885668): integrin alpha-4 [K06483]
- trim63b (122885771): E3 ubiquitin-protein ligase TRIM63 [K10655; EC 2.3.2.27]
- 122885805: four and a half LIM domains protein 2 [K14380]
- 122885810: desmin-like [K07606]
- 122885902: xin actin-binding repeat-containing protein [K27381]
- col6a3 (122885913): LOW QUALITY PROTEIN: uncharacterized protein col6a3 [K06238]
- 122886106: troponin I, fast skeletal muscle [K12043]
- 122886132: collagen alpha-2(VI) chain-like isoform X1 [K06238]
- 122886328: integrin alpha-6-like isoform X1 [K06485]
- col6a1 (122886354): collagen alpha-1(VI) chain [K06238]
- xirp1 (122886648): xin actin-binding repeat-containing protein 1 isoform X1 [K27381]
- 122886692: collagen alpha-4(IV) chain-like isoform X1 [K06237]
- 122886693: collagen alpha-5(IV) chain-like [K06237]
- col6a2 (122886764): collagen alpha-2(VI) chain isoform X1 [K06238]
- 122886861: tripartite motif-containing protein 55 [K10654]
- dag1 (122886970): dystroglycan [K06265]
- viml (122887021): vimentin like [K07606]
- 122887041: collagen alpha-1(XI) chain-like isoform X1 [K19721]
- myh7ba (122887134): myosin, heavy chain 7B, cardiac muscle, beta a isoform X1 [K24220]
- myl13 (122887218): myosin, light chain 13 [K12749]
- 122887300: sodium/potassium-transporting ATPase subunit beta [K01540]
- dtna (122887378): dystrobrevin alpha isoform X1 [K26998]
- 122887424: desmoplakin-like isoform X1 [K10381]
- 122887429: desmoglein 2 [K07597]
- dsc2l (122887430): desmocollin 2 like [K07601]
- tpm4b (122887450): tropomyosin 4b isoform X1 [K10375]
- atp1a2a (122887465): sodium/potassium-transporting ATPase subunit alpha-2 [K01539; EC 7.2.2.13]
- 122887515: myosin heavy chain 6/7 [K17751]
- 122887517: myosin heavy chain 6/7 [K17751]
- 122887518: myosin heavy chain 6/7 [K17751]
- obscnb (122887594): obscurin isoform X1 [K17531; EC 2.7.11.1]
- 122887601: integrin beta-1-like isoform X1 [K05719]
- 122887636: AMP deaminase [K01490; EC 3.5.4.6]
- myom1a (122887649): myomesin 1a (skelemin) isoform X1 [K24495]
- ckma (122887933): creatine kinase, muscle a [K27382; EC 2.7.3.2]
- 122888048: four and a half LIM domains protein 1 [K14365]
- csrp3 (122888180): cysteine and glycine-rich protein 3 [K09377]
- sgcd (122888206): delta-sarcoglycan isoform X1 [K12563]
- pdlim4 (122888385): PDZ and LIM domain protein 4 [K23353]
- sptbn2 (122888453): spectrin beta, non-erythrocytic 2 [K23932]
- 122888504: integrin alpha-5-like isoform X1 [K06484]
- sptbn4a (122888609): spectrin beta chain, non-erythrocytic 4 isoform X1 [K06115]
- atp1b2b (122888836): sodium/potassium-transporting ATPase subunit beta-2b isoform X1 [K01540]

Related pathways:
- ECM-receptor interaction; Motor proteins
